Organism: Oryzomonas japonica. Proteins placed by automatic annotation (unreviewed entries).

Other members. Genes: gptM (F6V25_11810, A0A7J4ZPB9), F6V25_07450 (A0A7J4ZSK7), F6V25_01405 (A0A7J4ZUX5), F6V25_01160 (A0A7J4ZV69)

Pathway: Fe-Mo cofactor biosynthesis (cofactor biosynthesis) in Oryzomonas japonica.
